# Exopolysaccharide biosynthesis - Bacillus weihaiensis
KEGG pathway bwh00543
Organism: Bacillus weihaiensis (Prokaryotes > Bacteria > Bacilli > Bacillus)
The steps and any description are KEGG's general ones. This genome's genes are matched to them by orthology.
Class: Metabolism > Glycan biosynthesis and metabolism

Genes
- A9C19_01680: undecaprenyl-phosphate alpha-N-acetylglucosaminyl 1-phosphate transferase [K02851; EC 2.7.8.33, 2.7.8.35]
- A9C19_13585: hypothetical protein [K11936; EC 2.4.1.-]
- A9C19_19355: serine O-acetyltransferase [K00640; EC 2.3.1.30]
- A9C19_01635: hypothetical protein [K13658; EC 2.4.1.251]
